A KEGG organism pathway
Organism: Ylistrum balloti (Ballot's saucer scallop) (Eukaryotes > Animals > other Protostomes > Mollusks)
Derived from the reference map by orthology, which does not show that the pathway is active here.
Only part of this genome's gene assignments is listed here.

Reaction sequence 1 (genes listed for only part of it):
1. L-Lysine => N6-(L-1,3-Dicarboxypropyl)-L-lysine. N6-(L-1,3-Dicarboxypropyl)-L-lysine + NADP+ + H2O <=> L-Lysine + 2-Oxoglutarate + NADPH + H+ (R00716, EC 1.5.1.8). Catalysed by alpha-aminoadipic semialdehyde synthase: 132543426.
2. N6-(L-1,3-Dicarboxypropyl)-L-lysine <=> L-2-Aminoadipate 6-semialdehyde. N6-(L-1,3-Dicarboxypropyl)-L-lysine + NAD+ + H2O <=> L-Glutamate + L-2-Aminoadipate 6-semialdehyde + NADH + H+ (R02313, EC 1.5.1.9). Catalysed by alpha-aminoadipic semialdehyde synthase: 132543426.
3. L-2-Aminoadipate 6-semialdehyde => L-2-Aminoadipate. L-2-Aminoadipate 6-semialdehyde + NAD+ + H2O <=> L-2-Aminoadipate + NADH + H+ (R03102, EC 1.2.1.31). Catalysed by aldehyde dehydrogenase family 7 member A1: 132557920. Alternatively: L-2-Aminoadipate 6-semialdehyde + NADP+ + H2O <=> L-2-Aminoadipate + NADPH + H+ (R03103, EC 1.2.1.31). Catalysed by aldehyde dehydrogenase family 7 member A1: 132557920.
4. L-2-Aminoadipate <=> 2-Oxoadipate. L-2-Aminoadipate + 2-Oxoglutarate <=> 2-Oxoadipate + L-Glutamate (R01939, EC 2.6.1.39). Catalysed by kynurenine/2-aminoadipate aminotransferase: 132565329.
5. 2-Oxoadipate + Enzyme N6-(lipoyl)lysine => [Dihydrolipoyllysine-residue succinyltransferase] S-glutaryldihydrolipoyllysine. 2-Oxoadipate + Enzyme N6-(lipoyl)lysine <=> [Dihydrolipoyllysine-residue succinyltransferase] S-glutaryldihydrolipoyllysine + CO2 (R01940, EC 1.2.4.-). Catalysed by 2-oxoadipate dehydrogenase E1 component: 132550808. Alternatively: 2-Oxoadipate + Thiamin diphosphate <=> 4-Carboxy-1-hydroxybutyryl-ThPP + CO2 (R13166, EC 1.2.4.-). Catalysed by 2-oxoadipate dehydrogenase E1 component: 132550808. Then: 4-Carboxy-1-hydroxybutyryl-ThPP + Enzyme N6-(lipoyl)lysine <=> [Dihydrolipoyllysine-residue succinyltransferase] S-glutaryldihydrolipoyllysine + Thiamin diphosphate (R13167, EC 1.2.4.-). Catalysed by 2-oxoadipate dehydrogenase E1 component: 132550808.
6. [Dihydrolipoyllysine-residue succinyltransferase] S-glutaryldihydrolipoyllysine => Glutaryl-CoA. Reaction R02571.
Alternative to steps 5-6: 2-Oxoadipate => Glutaryl-CoA. 2-Oxoadipate + CoA + NAD+ <=> Glutaryl-CoA + CO2 + NADH + H+ (R01933, EC 1.2.1.-). Catalysed by 2-oxoadipate dehydrogenase E1 component: 132550808.
7. New starting compound: Enzyme N6-(dihydrolipoyl)lysine => Enzyme N6-(lipoyl)lysine. Reaction R07618.
8. From the product of step 6: Glutaryl-CoA => Crotonoyl-CoA. Glutaryl-CoA + Electron-transferring flavoprotein <=> Crotonoyl-CoA + Reduced electron-transferring flavoprotein + CO2 (R02488, EC 1.3.8.6). Catalysed by glutaryl-CoA dehydrogenase: 132552124.
9. Crotonoyl-CoA => (S)-3-Hydroxybutanoyl-CoA. (S)-3-Hydroxybutanoyl-CoA <=> Crotonoyl-CoA + H2O (R03026, EC 4.2.1.17). Catalysed by enoyl-CoA hydratase: 132548728; enoyl-CoA hydratase / 3-hydroxyacyl-CoA dehydrogenase / 3,2-trans-enoyl-CoA isomerase: 132553631; enoyl-CoA hydratase / long-chain 3-hydroxyacyl-CoA dehydrogenase: 132543233.
10. (S)-3-Hydroxybutanoyl-CoA <=> Acetoacetyl-CoA. (S)-3-Hydroxybutanoyl-CoA + NAD+ <=> Acetoacetyl-CoA + NADH + H+ (R01975, EC 1.1.1.35). Catalysed by 3-hydroxyacyl-CoA dehydrogenase: 132559822; enoyl-CoA hydratase / 3-hydroxyacyl-CoA dehydrogenase / 3,2-trans-enoyl-CoA isomerase: 132553631.

Further reactions:
Protein lysine => Procollagen 5-hydroxy-L-lysine. Protein lysine + 2-Oxoglutarate + Oxygen <=> Procollagen 5-hydroxy-L-lysine + Succinate + CO2 (R03376, EC 1.14.11.4). Catalysed by procollagen-lysine,2-oxoglutarate 5-dioxygenase, invertebrate: 132546657.
Procollagen 5-hydroxy-L-lysine => 5-(D-Galactosyloxy)-L-lysine-procollagen. UDP-alpha-D-galactose + Procollagen 5-hydroxy-L-lysine <=> UDP + 5-(D-Galactosyloxy)-L-lysine-procollagen (R03380, EC 2.4.1.50). Catalysed by collagen beta-1,O-galactosyltransferase: 132558535.
Protein lysine => Protein N6-methyl-L-lysine. Protein lysine + S-Adenosyl-L-methionine <=> Protein N6-methyl-L-lysine + S-Adenosyl-L-homocysteine (R03875, EC 2.1.1.354, 2.1.1.355, 2.1.1.356, 2.1.1.357, 2.1.1.361, 2.1.1.60). Catalysed by [histone H3]-lysine9 N-trimethyltransferase SUV39H: 132550923; [histone H3]-lysine9 N-trimethyltransferase EHMT: 132563463; [histone H3]-lysine36 N-dimethyltransferase NSD2: 132551189; [histone H3]-lysine4/36 N-trimethyltransferase SMYD: 132563088; [histone H4]-lysine20 N-methyltransferase SETD8: 132544903; [histone H3]-lysine27 N-trimethyltransferase EZH2: 132554488; calmodulin-lysine N-methyltransferase: 132547799; [histone H3]-lysine4 N-trimethyltransferase PRDM7/9: 132559949.
Protein N6-methyl-L-lysine => Protein N6,N6-dimethyl-L-lysine. S-Adenosyl-L-methionine + Protein N6-methyl-L-lysine <=> S-Adenosyl-L-homocysteine + Protein N6,N6-dimethyl-L-lysine (R04866, EC 2.1.1.354, 2.1.1.355, 2.1.1.356, 2.1.1.357, 2.1.1.362, 2.1.1.60). Catalysed by [histone H3]-lysine9 N-trimethyltransferase SUV39H: 132550923; [histone H3]-lysine9 N-trimethyltransferase EHMT: 132563463; [histone H3]-lysine36 N-dimethyltransferase NSD2: 132551189; [histone H3]-lysine4/36 N-trimethyltransferase SMYD: 132563088; [histone H4]-N-methyl-L-lysine20 N-methyltransferase: 132554203; [histone H3]-lysine27 N-trimethyltransferase EZH2: 132554488; calmodulin-lysine N-methyltransferase: 132547799; [histone H3]-lysine4 N-trimethyltransferase PRDM7/9: 132559949.
Protein N6,N6-dimethyl-L-lysine => Protein N6,N6,N6-trimethyl-L-lysine. S-Adenosyl-L-methionine + Protein N6,N6-dimethyl-L-lysine <=> S-Adenosyl-L-homocysteine + Protein N6,N6,N6-trimethyl-L-lysine (R04867, EC 2.1.1.354, 2.1.1.355, 2.1.1.356, 2.1.1.366, 2.1.1.60). Catalysed by [histone H3]-lysine9 N-trimethyltransferase SUV39H: 132550923; [histone H3]-lysine9 N-trimethyltransferase EHMT: 132563463; [histone H3]-N6,N6-dimethyl-lysine9 N-methyltransferase: 132560128; [histone H3]-lysine36 N-dimethyltransferase NSD2: 132551189; [histone H3]-lysine4/36 N-trimethyltransferase SMYD: 132563088; [histone H3]-lysine27 N-trimethyltransferase EZH2: 132554488; calmodulin-lysine N-methyltransferase: 132547799; [histone H3]-lysine4 N-trimethyltransferase PRDM7/9: 132559949.
N6,N6,N6-Trimethyl-L-lysine => (3S)-3-Hydroxy-N6,N6,N6-trimethyl-L-lysine. N6,N6,N6-Trimethyl-L-lysine + 2-Oxoglutarate + Oxygen <=> (3S)-3-Hydroxy-N6,N6,N6-trimethyl-L-lysine + Succinate + CO2 (R03451, EC 1.14.11.8). Catalysed by trimethyllysine dioxygenase: 132551147.
4-Trimethylammoniobutanal => 4-Trimethylammoniobutanoate. 4-Trimethylammoniobutanal + NAD+ + H2O <=> 4-Trimethylammoniobutanoate + NADH + H+ (R03283, EC 1.2.1.3). Catalysed by aldehyde dehydrogenase (NAD+): 132545794; aldehyde dehydrogenase family 7 member A1: 132557920.

This pathway is Lysine degradation - Ylistrum balloti (Ballot's saucer scallop).
KEGG pathway yba00310
Class: Metabolism > Amino acid metabolism

Modules complete in this genome:
Lysine degradation, lysine => saccharopine => acetoacetyl-CoA (M00032)
